L-tryptophan biosynthesis in Paenibacillus elgii

Class: Amino-acid biosynthesis. Proteins placed by automatic annotation (unreviewed entries).

Sub-pathway: L-tryptophan from chorismate
Step 1 of 5: anthranilate synthase (EC 4.1.3.27). Genes: trpE (AV654_21940, A0A165QYB9)
  chorismate + L-glutamine = anthranilate + pyruvate + L-glutamate + H(+) [RHEA:21732]
Step 2 of 5: anthranilate phosphoribosyltransferase (EC 2.4.2.18). Genes: trpD (AV654_21945, A0A161SB25)
  N-(5-phospho-beta-D-ribosyl)anthranilate + diphosphate = 5-phospho-alpha-D-ribose 1-diphosphate + anthranilate [RHEA:11768]
Step 3 of 5: phosphoribosylanthranilate isomerase (EC 5.3.1.24). Genes: trpF (AV654_21955, A0A163X3C5)
  N-(5-phospho-beta-D-ribosyl)anthranilate = 1-(2-carboxyphenylamino)-1-deoxy-D-ribulose 5-phosphate [RHEA:21540]
Step 4 of 5: indole-3-glycerol-phosphate synthase (EC 4.1.1.48). Genes: trpC (AV654_21950, A0A163X3A4)
  1-(2-carboxyphenylamino)-1-deoxy-D-ribulose 5-phosphate + H(+) = (1S,2R)-1-C-(indol-3-yl)glycerol 3-phosphate + CO2 + H2O [RHEA:23476]
Step 5 of 5: tryptophan synthase (EC 4.2.1.20). Genes: trpA (AV654_21965, A0A161RZR9), trpB (AV654_21960, A0A163X3D4)
  (1S,2R)-1-C-(indol-3-yl)glycerol 3-phosphate + L-serine = D-glyceraldehyde 3-phosphate + L-tryptophan + H2O [RHEA:10532]
